Pathway: Fructose and mannose metabolism - Methanothermobacter marburgensis
KEGG pathway mmg00051
Organism: Methanothermobacter marburgensis (Prokaryotes > Archaea > Methanobacteriota > Methanothermobacter)
Projected from a reference pathway through KEGG orthologs, so not all of it need apply to this organism.
Class: Metabolism > Carbohydrate metabolism

[GDP-Man biosynthesis, Man => GDP-Man (module M01015, partly present)]
(1) D-Mannose => D-Mannose 6-phosphate. Reaction R01326. No gene is listed for this step.
(2) D-Mannose 6-phosphate <=> D-Mannose 1-phosphate (R01818, EC 5.4.2.8). Catalysed by phosphomannomutase / phosphoglucomutase: MTBMA_c01700.
(3) D-Mannose 1-phosphate => GDP-mannose. GTP + D-Mannose 1-phosphate <=> Diphosphate + GDP-mannose (R00885, EC 2.7.7.13). Catalysed by mannose-1-phosphate guanylyltransferase: MTBMA_c03350.

[Further reactions]
* D-Fructose 1,6-bisphosphate => D-Fructose 6-phosphate. D-Fructose 1,6-bisphosphate + H2O <=> D-Fructose 6-phosphate + Orthophosphate (R00762, EC 3.1.3.11). Catalysed by fructose 1,6-bisphosphate aldolase/phosphatase: MTBMA_c02650.
* D-Fructose 1,6-bisphosphate <=> D-Glyceraldehyde 3-phosphate. D-Fructose 1,6-bisphosphate <=> Glycerone phosphate + D-Glyceraldehyde 3-phosphate (R01068, EC 4.1.2.13). Catalysed by fructose 1,6-bisphosphate aldolase/phosphatase: MTBMA_c02650; fructose-bisphosphate aldolase / 2-amino-3,7-dideoxy-D-threo-hept-6-ulosonate synthase: fbaB (MTBMA_c09600).
* D-Glyceraldehyde 3-phosphate <=> Glycerone phosphate (R01015, EC 5.3.1.1). Catalysed by triosephosphate isomerase (TIM): tpi (MTBMA_c14280).
* D-Fructose 1-phosphate <=> Glycerone phosphate + D-Glyceraldehyde (R02568, EC 4.1.2.13). Catalysed by fructose 1,6-bisphosphate aldolase/phosphatase: MTBMA_c02650; fructose-bisphosphate aldolase / 2-amino-3,7-dideoxy-D-threo-hept-6-ulosonate synthase: fbaB.
* L-Fuculose 1-phosphate => (S)-Lactaldehyde + Glycerone phosphate. L-Fuculose 1-phosphate <=> Glycerone phosphate + (S)-Lactaldehyde (R02262, EC 4.1.2.17). Catalysed by L-fuculose-phosphate aldolase: MTBMA_c17930.
